L-tyrosine biosynthesis in Actinacidiphila yanglinensis

Class: Amino-acid biosynthesis. Proteins placed by automatic annotation (unreviewed entries).

Sub-pathway: (4-hydroxyphenyl)pyruvate from prephenate (NAD(+) route)
Step 1 of 1: prephenate dehydrogenase (EC 1.3.1.12). Genes: SAMN05216223_106439 (A0A1H6BD28)
  prephenate + NAD(+) = 3-(4-hydroxyphenyl)pyruvate + CO2 + NADH [RHEA:13869]
